Steroid biosynthesis - Halobacterium sp. DL1
KEGG pathway hdl00100
Organism: Halobacterium sp. DL1 (Prokaryotes > Archaea > Methanobacteriota > Halobacterium)
Projected from a reference pathway through KEGG orthologs, so not all of it need apply to this organism.
Class: Metabolism > Lipid metabolism

[Reactions]
- trans,trans-Farnesyl diphosphate => Presqualene diphosphate. 2 trans,trans-Farnesyl diphosphate <=> Diphosphate + Presqualene diphosphate (R00702, EC 2.5.1.21). Catalysed by farnesyl-diphosphate farnesyltransferase: HALDL1_07580.
- Presqualene diphosphate => Squalene. Presqualene diphosphate + NADPH + H+ <=> Diphosphate + Squalene + NADP+ (R02872, EC 2.5.1.21). Catalysed by farnesyl-diphosphate farnesyltransferase: HALDL1_07580.

[Compounds on the reference map, across all species]
Cholesterol; trans,trans-Farnesyl diphosphate; Squalene; (S)-2,3-Epoxysqualene; 7-Dehydrocholesterol; Lathosterol; Calcidiol; Calcitriol; Ergosterol; Lanosterol; beta-Sitosterol; Campesterol; Desmosterol; Cycloartenol; Obtusifoliol; Cycloeucalenol; Cholesterol ester; Presqualene diphosphate; 5alpha-Cholest-8-en-3beta-ol; Fecosterol; 4alpha-Methylzymosterol; 7-Dehydrodesmosterol; 14-Demethyllanosterol; 24,25-Dihydrolanosterol; Zymosterol; 5alpha-Cholesta-7,24-dien-3beta-ol; Ergosta-5,7,22,24(28)-tetraen-3beta-ol; Vitamin D2; Stigmasterol; Vitamin D3; Secalciferol; Brassicasterol; Isofucosterol; 24-Methylidenecycloartanol; 4,4-Dimethyl-5alpha-cholesta-8,14,24-trien-3beta-ol; 4alpha-Methyl-5alpha-ergosta-8,14,24(28)-trien-3beta-ol; 24-Methylenelophenol; 24-Ethylidenelophenol; 4alpha-Methylfecosterol; Episterol; 5-Dehydroepisterol; 24-Methylenecholesterol; Delta7-Avenasterol; 5-Dehydroavenasterol; 4alpha-Methylzymosterol-4-carboxylate; 3-Keto-4-methylzymosterol; 4,4-Dimethyl-5alpha-cholesta-8-en-3beta-ol; Calcitetrol; 24-epi-Campesterol; 4alpha-Carboxy-5alpha-cholesta-8,24-dien-3beta-ol; 3beta-Hydroxy-4beta,14alpha-dimethyl-9beta,19-cyclo-5alpha-ergost-24(24(1))-en-4alpha-carboxylate; 3beta-Hydroxyergosta-7,24(24(1))-dien-4alpha-carboxylate; 4alpha-Carboxy-stigmasta-7,24(24(1))-dien-3beta-ol; Cycloeucalenone; Episterone; Avenastenone; Zymosterone

[Related pathways]
- Terpenoid backbone biosynthesis; Steroid degradation
